Protein modification > disulfide bond formation > mitochondrion > sulfhydryl oxidase (ERV1)
Arabidopsis thaliana, MapMan bin assignment (Mercator4 X4, Ensembl Plants 39)

Identifier: 18.4.3.1
Parent bin: Protein modification > disulfide bond formation > mitochondrion

Genes assigned to this bin (1):
- Erv1 (Erv1/Alr family protein)
